Organism: Candidatus Brocadia sapporoensis. Proteins placed by automatic annotation (unreviewed entries).

Sub-pathway: L-glutamate 5-semialdehyde from L-glutamate
Step 1 of 2: glutamate 5-kinase (EC 2.7.2.11). Genes: proB (BIY37_01645, A0A1V6M2V5)
  L-glutamate + ATP = L-glutamyl 5-phosphate + ADP [RHEA:14877]
Step 2 of 2: glutamate-5-semialdehyde dehydrogenase (EC 1.2.1.41). Genes: proA (BIY37_02780, A0A1V6M2G2)
  L-glutamate 5-semialdehyde + phosphate + NADP(+) = L-glutamyl 5-phosphate + NADPH + H(+) [RHEA:19541]

Sub-pathway: L-proline from L-glutamate 5-semialdehyde
Step 1 of 1: pyrroline-5-carboxylate reductase (EC 1.5.1.2). Genes: proC (BIY37_02765, A0A1V6M2D2)
  L-proline + NADP(+) = (S)-1-pyrroline-5-carboxylate + NADPH + 2 H(+) [RHEA:14109]
  L-proline + NAD(+) = (S)-1-pyrroline-5-carboxylate + NADH + 2 H(+) [RHEA:14105]

Pathway: L-proline biosynthesis (amino-acid biosynthesis) in Candidatus Brocadia sapporoensis.
